# Nitrotoluene degradation - Rhizobium grahamii
KEGG pathway rgr00633
Organism: Rhizobium grahamii (Prokaryotes > Bacteria > Alphaproteobacteria > Rhizobium)
Genes are placed on KEGG's reference pathway by orthology. The organism may not use every step.
Class: Metabolism > Xenobiotics biodegradation and metabolism

Reactions
* Trinitrotoluene => 4-Hydroxylamino-2,6-dinitrotoluene. Trinitrotoluene + 2 NADPH + 2 H+ <=> 4-Hydroxylamino-2,6-dinitrotoluene + 2 NADP+ + H2O (R08014, EC 1.-.-.-). Catalysed by N-ethylmaleimide reductase: FZ934_10140.
* Trinitrotoluene => 4-Hydroxylamino-2,6-dinitrotoluene. Trinitrotoluene + 2 NADH + 2 H+ <=> 4-Hydroxylamino-2,6-dinitrotoluene + 2 NAD+ + H2O (R08017, EC 1.-.-.-). Catalysed by N-ethylmaleimide reductase: FZ934_10140.
* Trinitrotoluene => 2-Hydroxylamino-4,6-dinitrotoluene. Trinitrotoluene + 2 NADH + 2 H+ <=> 2-Hydroxylamino-4,6-dinitrotoluene + 2 NAD+ + H2O (R08042, EC 1.-.-.-). Catalysed by N-ethylmaleimide reductase: FZ934_10140.
